Membrane bioenergetics in Listeria rocourtiae FSL F6 920
Subsystem of EMBL GEMs Listeria rocourtiae FSL F6 920, a genome-scale metabolic model of Listeria rocourtiae FSL F6 920. It holds 3 reactions and 3 genes.
The model file names no subsystems; reactions are grouped by the subsystem or pathway that their identifiers have in BiGG, VMH, KEGG or MetaCyc, so a group may be only a fragment of its pathway.

- FMN + H+ + NADPH → NADP+ + Flavin mononucleotide reduced in the cytosol. FMN reductase  NADPH dependent, encoded by WP_036069899.1.
- 4 H+ [cytosol] + 0.5 O2 [cytosol] + Menaquinol 7 [cytosol] → H2O [cytosol] + 4 H+ [extracellular space] + Menaquinone 7 [cytosol]. Menauinol oxidase  72 protons, no gene assigned.
- H+ + NADH + Menaquinone 7 → NAD+ + Menaquinol 7 in the cytosol. NADH dehydrogenase  Menaquinone 7  no proton, encoded by WP_036071380.1 or WP_036073660.1.

Genes: WP_036069899.1, WP_036071380.1, WP_036073660.1